Organism: Blautia hansenii DSM 20583, genome GCF_002222595.2 (Clostridia); 9 of 46 orthologous groups of one pathway present.

- Cas3, CRISPR-Cas type I system-associated endonuclease/helicase Cas3 (COG1203): CGC63_RS13400 (WP_003019324.1, 793 aa)
- Cas2, CRISPR/Cas system-associated endoribonuclease Cas2 (COG1343): CGC63_RS13385 (WP_040351005.1, 92 aa)
- Cas4, CRISPR/Cas system-associated exonuclease Cas4, RecB family (COG1468): CGC63_RS13395 (WP_003019322.1, 164 aa)
- Cas1, CRISPR-Cas system-associated integrase Cas1 (COG1518): CGC63_RS13390 (WP_003019321.1, 330 aa)
- Cas6, CRISPR/Cas system endoribonuclease Cas6, RAMP superfamily (COG1583): CGC63_RS13420 (WP_003019332.1, 240 aa)
- Cas5, CRISPR/Cas system-associated protein Cas5, RAMP superfamily (COG1688): CGC63_RS13405 (WP_003019326.1, 241 aa)
- Cas7, CRISPR-Cas system type I effector complex subunit Cas7,  RAMP superfamily (COG1857): CGC63_RS13410 (WP_003019328.1, 291 aa)
- Csa3, CRISPR-associated protein Csa3, CARF domain (COG3415): CGC63_RS13590 (WP_040351006.1, 385 aa)
- Cas8b2, CRISPR-Cas system type I-B effector complex large subunit Cas8b2 (COG5939): CGC63_RS13415 (WP_003019330.1, 561 aa)
Not found in this genome: Csm5 (COG1332), Cmr4 (COG1336), Csm3 (COG1337), Cas10 (COG1353), Cmr1 (COG1367), Csm2 (COG1421), Csx1 (COG1517), Csm4 (COG1567), Cmr6 (COG1604), Cmr3 (COG1769), Cas3 (COG2254), Cmr5 (COG3337), Cas9 (COG3513), Cas7 (COG3649), Csm6 (COG4006), Cas4 (COG4343), Cas6a (COG5551), Cas10d (COG5930), Cas12a (COG5931), Cas3f (COG5932), Cas5f (COG5933), Cas6e (COG5934), Cas6f (COG5935), Cas7f (COG5936), Cas8a4 (COG5937), Cas8b1 (COG5938), Cas8b3 (COG5940), Cas8c (COG5941), Cas8e (COG5942), Cas8f (COG5943), Cas8g1 (COG5944), Csb1gr7 (COG5945), Csb5gr5 (COG5946), Csc1gr5 (COG5947), Csc2gr7 (COG5948), Cse2gr11 (COG5949), Csx10gr5 (COG5950)

Pathway or system: CRISPR-Cas system.
